Organism: Camelina sativa
Source: PlantRegMap
Method: promoter motif matches that lie in conserved elements or pass the FunTFBS conservation filter

Targets with a functional binding site (FunTFBS) (72):
Csa01g010110, Csa01g010120, Csa01g010720, Csa01g025090, Csa01g043800, Csa02g040450, Csa03g028160, Csa03g060650, Csa04g025860, Csa04g028780, Csa04g051860, Csa05g002640, Csa05g002940, Csa05g015380, Csa05g016440, Csa05g020960, Csa05g023410, Csa05g041900, Csa05g062100, Csa05g089950, Csa06g018750, Csa06g040920, Csa07g007050, Csa07g015940, Csa07g037980,
Csa07g040280, Csa07g040290, Csa08g005170, Csa08g006820, Csa08g015060, Csa08g023560, Csa09g051580, Csa09g071320, Csa09g072400, Csa09g075990, Csa09g077680, Csa10g008090, Csa10g014640, Csa10g042420, Csa10g044850, Csa11g015850, Csa11g015860, Csa11g026310, Csa11g028320, Csa11g053690, Csa11g082170, Csa11g094410, Csa11g101700, Csa12g002420, Csa12g014600,
Csa12g038690, Csa12g040620, Csa12g042930, Csa12g057830, Csa12g083820, Csa13g002900, Csa14g031820, Csa14g063950, Csa14g064970, Csa15g010380, Csa15g057310, Csa16g006890, Csa16g035840, Csa17g093750, Csa18g016300, Csa18g033920, Csa18g038220, Csa19g013400, Csa19g038020, Csa19g040370, Csa19g048200, Csa20g078380

Regulon: Csa13g012280 targets
